Roseitalea-porphyridii (paromita98/RECONSTRUCTION-OF-GENOME-SCALE-METABOLIC-MODEL): salicortin biosynthesis
Organism: Roseitalea porphyridii
8 reactions and 1 gene.

1. Aromatic alcohol:NAD+ oxidoreductase (rxn01293_c0), EC 1.1.1.90
   NAD + Phenylcarbinol <-> H+ + NADH + Benzaldehyde  (cytosol)
   KEGG R01487, R01763; MetaNetX MNXR96362

2. cyclohexanol:NAD+ oxidoreductase (rxn01597_c0), EC 1.1.1.90
   H+ + NADH + Cyclohexanone <-> NAD + Hexalin  (cytosol)
   KEGG R02229; MetaNetX MNXR107392

3. Phenylethylalcohol:NAD+ oxidoreductase (rxn01902_c0), EC 1.1.1.1
   NAD + 2-phenylethanol <-> H+ + NADH + alpha-Tolualdehyde  (cytosol)
   Genes: NZ_CP036532_1_1157772_1158878
   KEGG R02611; MetaNetX MNXR95722

4. 4-Hydroxyphenylethanol:NAD+ oxidoreductase (rxn02996_c0), EC 1.1.1.1
   NAD + Tyrosol <-> H+ + NADH + 4-Hydroxyphenylacetaldehyde  (cytosol)
   Genes: NZ_CP036532_1_1157772_1158878
   KEGG R04304; MetaNetX MNXR108795

5. p-Cumic alcohol:NAD+ oxidoreductase (rxn03547_c0), EC 1.1.1.90
   NAD + p-Cumic alcohol <-> H+ + NADH + Cuminaldehyde  (cytosol)
   KEGG R05232; MetaNetX MNXR109408

6. 4-Methylbenzyl alcohol:NAD+ oxidoreductase (rxn03594_c0), EC 1.1.1.90
   NAD + 4-Tolylcarbinol <-> H+ + NADH + p-Tolualdehyde  (cytosol)
   KEGG R05282; MetaNetX MNXR95030

7. Benzyl alcohol dehydrogenase (rxn03649_c0), EC 1.1.1.90
   NAD + 3-methylbenzylalcohol <-> H+ + NADH + m-Tolualdehyde  (cytosol)
   KEGG R05347; MetaNetX MNXR94914

8. rxn03650 (rxn03650_c0), EC 1.1.1.90
   NAD + 2-Methylbenzyl alcohol <-> H+ + NADH + o-Tolualdehyde  (cytosol)
   KEGG R05348; MetaNetX MNXR109500